Organism: Chara braunii
Source: MapMan bin assignment (PLAZA 5.0)

Sulphurylase (1):
MOCS3

Synthase complex (3):
CBR_g41370, CBR_g5690, CBR_g72677

MapMan bin: Coenzyme metabolism > molybdenum cofactor biosynthesis > molybdopterin biosynthesis
Identifier: 7.1.2
Parent bin: Coenzyme metabolism > molybdenum cofactor biosynthesis
Child terms with annotated genes: Coenzyme metabolism > molybdenum cofactor biosynthesis > molybdopterin biosynthesis > sulphurylase (CNX5) (1); Coenzyme metabolism > molybdenum cofactor biosynthesis > molybdopterin biosynthesis > molybdopterin synthase complex (3)
